XMP biosynthesis via de novo pathway in Asaccharospora irregularis DSM 2635

Class: Purine metabolism. Proteins placed by automatic annotation (unreviewed entries).

Sub-pathway: XMP from IMP
Step 1 of 1: IMP dehydrogenase (EC 1.1.1.205). Genes: guaB (SAMN04488530_1153, A0A1M5PLM3)
  IMP + NAD(+) + H2O = XMP + NADH + H(+) [RHEA:11708]
